Butanoate metabolism - Dechloromonas aquae
KEGG pathway daj00650
Organism: Dechloromonas aquae (Prokaryotes > Bacteria > Betaproteobacteria > Dechloromonas)
Genes are placed on KEGG's reference pathway by orthology. The organism may not use every step.
Only part of this genome's gene assignments is listed here.
Class: Metabolism > Carbohydrate metabolism

## Reactions
Succinate <=> Fumarate. Quinone + Succinate <=> Hydroquinone + Fumarate (R02164, EC 1.3.5.1). Catalysed by succinate dehydrogenase flavoprotein subunit: sdhA (VX159_10500); succinate dehydrogenase cytochrome b subunit: sdhC (VX159_10510); succinate dehydrogenase membrane anchor subunit: sdhD (VX159_10505).
Pyruvate => (S)-2-Acetolactate. (S)-2-Acetolactate + CO2 <=> 2 Pyruvate (R00226, EC 2.2.1.6). Catalysed by acetolactate synthase I/III small subunit: ilvN (VX159_10155), ilvN (VX159_11570).
Butanoyl-CoA => Crotonoyl-CoA. Butanoyl-CoA + FAD <=> FADH2 + Crotonoyl-CoA (R01175, EC 1.3.8.1). Catalysed by butyryl-CoA dehydrogenase: VX159_15710.
Crotonoyl-CoA <=> (S)-3-Hydroxybutanoyl-CoA. (S)-3-Hydroxybutanoyl-CoA <=> Crotonoyl-CoA + H2O (R03026, EC 4.2.1.17). Catalysed by 3-hydroxyacyl-CoA dehydrogenase / enoyl-CoA hydratase / 3-hydroxybutyryl-CoA epimerase: VX159_05765.
(S)-3-Hydroxybutanoyl-CoA <=> Acetoacetyl-CoA. (S)-3-Hydroxybutanoyl-CoA + NAD+ <=> Acetoacetyl-CoA + NADH + H+ (R01975, EC 1.1.1.35). Catalysed by 3-hydroxyacyl-CoA dehydrogenase / enoyl-CoA hydratase / 3-hydroxybutyryl-CoA epimerase: VX159_05765.
(S)-3-Hydroxybutanoyl-CoA <=> (R)-3-Hydroxybutanoyl-CoA (R03276, EC 5.1.2.3). Catalysed by 3-hydroxyacyl-CoA dehydrogenase / enoyl-CoA hydratase / 3-hydroxybutyryl-CoA epimerase: VX159_05765.
